Organism: Amborella trichopoda
Source: MapMan bin assignment (PLAZA 5.0)

Genes assigned to this bin (3):
- ATR0681G251
- ATR0824G045
- ATR1136G183

MapMan bin: Protein modification > phosphorylation > TKL protein kinase superfamily > protein kinase (Crinkly-like)
Identifier: 18.4.1.26
Parent bin: Protein modification > phosphorylation > TKL protein kinase superfamily
